Riboflavin biosynthesis in Candidatus Kinetoplastidibacterium desouzai TCC079E

Class: Cofactor biosynthesis. Proteins placed by automatic annotation (unreviewed entries).

Sub-pathway: 2-hydroxy-3-oxobutyl phosphate from D-ribulose 5-phosphate
Step 1 of 1: 3,4-dihydroxy-2-butanone-4-phosphate synthase (EC 4.1.99.12). Genes: ribB (CDSE_0515, M1L251)
  D-ribulose 5-phosphate = (2S)-2-hydroxy-3-oxobutyl phosphate + formate + H(+) [RHEA:18457]

Sub-pathway: 5-amino-6-(D-ribitylamino)uracil from GTP
Step 2 of 4: diaminohydroxyphosphoribosylaminopyrimidine deaminase (EC 3.5.4.26); 5-amino-6-(5-phosphoribosylamino)uracil reductase (EC 1.1.1.193). Genes: CDSE_0026 (M1LV51)
  2,5-diamino-6-hydroxy-4-(5-phosphoribosylamino)-pyrimidine + H2O + H(+) = 5-amino-6-(5-phospho-D-ribosylamino)uracil + NH4(+) [RHEA:21868]
  5-amino-6-(5-phospho-D-ribitylamino)uracil + NADP(+) = 5-amino-6-(5-phospho-D-ribosylamino)uracil + NADPH + H(+) [RHEA:17845]

Sub-pathway: riboflavin from 2-hydroxy-3-oxobutyl phosphate and 5-amino-6-(D-ribitylamino)uracil
Step 1 of 2: 6,7-dimethyl-8-ribityllumazine synthase (EC 2.5.1.78). Genes: ribH (CDSE_0516, M1LU62)
  (2S)-2-hydroxy-3-oxobutyl phosphate + 5-amino-6-(D-ribitylamino)uracil = 6,7-dimethyl-8-(1-D-ribityl)lumazine + phosphate + 2 H2O + H(+) [RHEA:26152]
